Mismatch repair - Peptacetobacter hiranonis
KEGG pathway phx03430
Organism: Peptacetobacter hiranonis (Prokaryotes > Bacteria > Clostridia > Peptacetobacter)
Genes are placed on KEGG's reference pathway by orthology. The organism may not use every step.
Class: Genetic Information Processing > Replication and repair

Genes
  mutS (KGNDJEFE_01071): DNA mismatch repair protein MutS [K03555]
  mutS2 (KGNDJEFE_02100): Endonuclease MutS2 [K07456]
  mutL (KGNDJEFE_01070): DNA mismatch repair protein MutL [K03572]
  yjcD_1 (KGNDJEFE_01983): Putative ATP-dependent DNA helicase YjcD [K03657; EC 5.6.2.4]
  yjcD_2 (KGNDJEFE_02065): Putative ATP-dependent DNA helicase YjcD [K03657; EC 5.6.2.4]
  pcrA (KGNDJEFE_02208): ATP-dependent DNA helicase PcrA [K03657; EC 5.6.2.4]
  xseA (KGNDJEFE_00926): Exodeoxyribonuclease 7 large subunit [K03601; EC 3.1.11.6]
  xseB (KGNDJEFE_00927): Exodeoxyribonuclease 7 small subunit [K03602; EC 3.1.11.6]
  recJ (KGNDJEFE_01897): Single-stranded-DNA-specific exonuclease RecJ [K07462; EC 3.1.-.-]
  ssbA_1 (KGNDJEFE_00208): Single-stranded DNA-binding protein A [K03111]
  ssbA_2 (KGNDJEFE_01270): Single-stranded DNA-binding protein A [K03111]
  ssb (KGNDJEFE_01585): Single-stranded DNA-binding protein [K03111]
  dnaE (KGNDJEFE_00460): DNA polymerase III subunit alpha [K02337; EC 2.7.7.7]
  polC_2 (KGNDJEFE_01491): DNA polymerase III PolC-type [K03763; EC 2.7.7.7]
  dnaN (KGNDJEFE_00181): DNA polymerase III subunit beta [K02338; EC 2.7.7.7]
  dnaX_1 (KGNDJEFE_00149): DNA polymerase III subunit gamma/tau [K02343; EC 2.7.7.7]
  KGNDJEFE_01862: hypothetical protein [K02340; EC 2.7.7.7]
  dnaX_2 (KGNDJEFE_02334): DNA polymerase III subunit tau [K02341; EC 2.7.7.7]
  polC_3 (KGNDJEFE_01600): DNA polymerase III PolC-type [K02342; EC 2.7.7.7]
  polC_4 (KGNDJEFE_01792): DNA polymerase III PolC-type [K02342; EC 2.7.7.7]
  ligA (KGNDJEFE_00531): DNA ligase [K01972; EC 6.5.1.2]
  dpnM (KGNDJEFE_00421): Modification methylase DpnIIA [K06223; EC 2.1.1.72]
